Organism: Spirodela polyrhiza
Source: MapMan bin assignment (MapMan store resource 545)

Genes assigned to this bin (1):
- spipo0g0026100

MapMan bin: RNA biosynthesis > DNA-dependent RNA polymerase complexes > RNA polymerase I complex > subunit NRPA1
Identifier: 15.1.1.1
Parent bin: RNA biosynthesis > DNA-dependent RNA polymerase complexes > RNA polymerase I complex
